FMN biosynthesis in Lonepinella koalarum

Class: Cofactor biosynthesis. Proteins placed by automatic annotation (unreviewed entries).

Sub-pathway: FMN from riboflavin (ATP route)
Step 1 of 1: riboflavin kinase (EC 2.7.1.26); FAD synthase (EC 2.7.7.2). Genes: EV692_1257 (A0A4R1KXI1)
  riboflavin + ATP = FMN + ADP + H(+) [RHEA:14357]
  FMN + ATP + H(+) = FAD + diphosphate [RHEA:17237]
